L-lysine degradation via saccharopine pathway in Leadbetterella byssophila DSM 17132

Class: Amino-acid degradation. Proteins placed by automatic annotation (unreviewed entries).

Sub-pathway: glutaryl-CoA from L-lysine
Step 6 of 6: dihydrolipoyllysine-residue succinyltransferase (EC 2.3.1.61). Genes: Lbys_3489 (E4RYK7)
  N(6)-[(R)-dihydrolipoyl]-L-lysyl-[protein] + succinyl-CoA = N(6)-[(R)-S(8)-succinyldihydrolipoyl]-L-lysyl-[protein] + CoA [RHEA:15213]
